Exchange and demand reactions in Flavobacterium akiainvivens IK 1
Subsystem of EMBL GEMs Flavobacterium akiainvivens IK 1, a genome-scale metabolic model of Flavobacterium akiainvivens IK 1. It holds 162 reactions.

Boundary reactions, extracellular space, both ways: D-Glucose; H2O; H+; 2-Phosphoglycolate; 3,4-Dihydroxybenzoate; L-Leucine; 4-Hydroxybenzoate; Chloride; 5-Dehydro-D-gluconate; 5-Methylthio-D-ribose; 6-Phospho-D-gluconate; Dextrin; L-Arabinose; L Arabinitol; 4-Aminobutanoate; Acetaldehyde; Acetate; Phosphate; R Acetoin; Adenosine; Inosine; Ammonium; 2-Oxoglutarate; L-Malate; L-Asparagine; L-Glutamine; L-Arginine; Maltose; Amylose (n=300 repeat units, alpha-1,4-glc); D Arabinose; Fe3+; Ornithine; L-Aspartate; Potassium; L-Proline; Cellobiose; Methanol; R R 2 3 Butanediol; Butyrate (n-C4:0); Calcium; Citrate; Magnesium; Mn2+; Co2+; Zinc; Succinate; Formate; Oxalate; CO2; Cu2+; Cu+; O2; L-Glutamate; Cytidine; Deoxyadenosine; Deoxyinosine; Decanoate (n-C10:0); Deoxycytidine; Dodecanoate (n-C12:0); Deoxyguanosine; Dimethyl sulfide; Dimethyl sulfoxide; D-Serine; Deoxyuridine; D-Galacturonate; Hexadecanoate (n-C16:0); Hexadecenoate (n-C16:1); Octadecanoate (n-C18:0); Octadecenoate (n-C18:1); Tetradecanoate (n-C14:0); Ethanolamine; Ethanol; H2; Fe2+; Enterochelin; Fe-enterobactin; D-Fructose; D-Fructuronate; L-Fucose; Fumarate; Sn-Glycero-3-phosphoethanolamine; D-Galactose; D-Galactarate; Galactomannan(n=4 repeat units mannose, alpha-1,4 man); Galactomannan (n=600 repeat units mannose, alpha-1,4 man); Galactomannan(n=6 repeat units mannose, alpha-1,4 man); Reduced glutathione; D-Gluconate; D-Glucuronate; Beta-1,3/1,4-glucan (Barley, n=6, Glc beta1->3,4 Glc); Beta-1,3/1,4-glucan (Barley, n=4, Glc beta1->3,4 Glc); D-Glyceraldehyde; Glycogen (n=1500 repeat units) (glc alpha 1,4/6 glc); Glycerol; Guanosine; Oxidized glutathione; Hydrogen peroxide; Guanine; Hydrogen sulfide; 4-Hydroxyphenylacetate; Hypoxanthine; Taurine; Isobutyrate; Indole 3 acetaldehyde; L-Idonate; L-Isoleucine; Myo-Inositol; KDO(2)-lipid IV(A); Alpha L Arabinan; Lactose; L-alanine-L-glutamate; KDO(2)-lipid (A); Laminaribiose; Laminarin (n=30 repeat units, beta -1,3 glc); L-Lyxose; Maltoheptaose; D-Mannose 1-phosphate; Mannotetraose; Molybdate; Undecaprenyl diphosphate; Methanesulfonate; Nicotinate; NMN; Nitrite; N Ribosylnicotinamide C11H15N2O5; Nitrate; Uridine; Oxaloacetate; Undecaprenyl diphosphate galactose-rhamnose-mannose-abequose-acetyl; Octanoate (n-C8:0); Orotate; Phenylacetic acid; Propionate (n-C3:0); Putrescine; Pyridoxine; Pyruvate; Sulfate; L-Valine; Raffinose; Ribitol; Spermidine; L-Rhamnose; Salmochelin-S4-Fe-III; Salmochelin-S4; Sulfur; Thiamin; Thymidine; Thymine; Toluene; Tetradecenoate (n-C14:1).

Boundary reactions, extracellular space, both ways: Undecaprenyl phosphate; Xanthosine; Xylan (12 backbone units, 3 glcur side chain); Xylan (4 backbone units, 1 glcur side chain); Xylan (8 backbone units, 2 glcur side chain); Xylotriose; D-Xylose; Xylobiose.

Boundary reactions, cytosol, leaves the system: Heme O; 4-hydroxy-5-methyl-3(2H)-furanone; Molybdopterin cytosine dinucleotide; Siroheme.